7-cyano-7-deazaguanine biosynthesis in Gracilibacillus orientalis

Class: Purine metabolism. Proteins placed by automatic annotation (unreviewed entries).

Member: 6-carboxytetrahydropterin synthase (EC 4.1.2.50). Genes: SAMN04487943_101108 (A0A1I4GYJ3)
  7,8-dihydroneopterin 3'-triphosphate + H2O = 6-carboxy-5,6,7,8-tetrahydropterin + triphosphate + acetaldehyde + 2 H(+) [RHEA:27966]
Member: 7-carboxy-7-deazaguanine synthase (EC 4.3.99.3). Genes: queE (SAMN04487943_101107, A0A1I4GYK4)
  6-carboxy-5,6,7,8-tetrahydropterin + H(+) = 7-carboxy-7-carbaguanine + NH4(+) [RHEA:27974]
Member: 7-cyano-7-deazaguanine synthase (EC 6.3.4.20). Genes: queC (SAMN04487943_101109, A0A1I4GZY3)
  7-carboxy-7-carbaguanine + NH4(+) + 2 ATP = 7-cyano-7-carbaguanine + 2 AMP + 2 diphosphate + 2 H(+) [RHEA:27982]
